Organism: Cryptotermes secundus. Proteins placed by automatic annotation (unreviewed entries).

Sub-pathway: alpha-D-mannose 1-phosphate from D-fructose 6-phosphate
Step 1 of 2: mannose-6-phosphate isomerase (EC 5.3.1.8). Genes: MPI_2 (B7P43_G07586, A0A2J7QHS1)
  D-mannose 6-phosphate = D-fructose 6-phosphate [RHEA:12356]
Step 2 of 2: phosphomannomutase (EC 5.4.2.8). Genes: B7P43_G02385 (A0A2J7RAT9)
  alpha-D-mannose 1-phosphate = D-mannose 6-phosphate [RHEA:11140]

Not placed at a step:
Other members. Genes: B7P43_G17520 (A0A2J7R071)

Pathway: GDP-alpha-D-mannose biosynthesis (nucleotide-sugar biosynthesis) in Cryptotermes secundus.
